Riboflavin biosynthesis in Dethiosulfatibacter aminovorans DSM 17477

Class: Cofactor biosynthesis. Proteins placed by automatic annotation (unreviewed entries).

Sub-pathway: 2-hydroxy-3-oxobutyl phosphate from D-ribulose 5-phosphate
Step 1 of 1: 3,4-dihydroxy-2-butanone-4-phosphate synthase (EC 4.1.99.12); GTP cyclohydrolase II (EC 3.5.4.25). Genes: ribBA (SAMN02745751_00462, A0A1M6BT61)
  D-ribulose 5-phosphate = (2S)-2-hydroxy-3-oxobutyl phosphate + formate + H(+) [RHEA:18457]
  GTP + 4 H2O = 2,5-diamino-6-hydroxy-4-(5-phosphoribosylamino)-pyrimidine + formate + 2 phosphate + 3 H(+) [RHEA:23704]

Sub-pathway: 5-amino-6-(D-ribitylamino)uracil from GTP
Step 2 of 4: diaminohydroxyphosphoribosylaminopyrimidine deaminase (EC 3.5.4.26); 5-amino-6-(5-phosphoribosylamino)uracil reductase (EC 1.1.1.193). Genes: SAMN02745751_00460 (A0A1M6BSS7)
  2,5-diamino-6-hydroxy-4-(5-phosphoribosylamino)-pyrimidine + H2O + H(+) = 5-amino-6-(5-phospho-D-ribosylamino)uracil + NH4(+) [RHEA:21868]
  5-amino-6-(5-phospho-D-ribitylamino)uracil + NADP(+) = 5-amino-6-(5-phospho-D-ribosylamino)uracil + NADPH + H(+) [RHEA:17845]

Sub-pathway: riboflavin from 2-hydroxy-3-oxobutyl phosphate and 5-amino-6-(D-ribitylamino)uracil
Step 1 of 2: 6,7-dimethyl-8-ribityllumazine synthase (EC 2.5.1.78). Genes: ribH (SAMN02745751_00463, A0A1M6BT10)
  (2S)-2-hydroxy-3-oxobutyl phosphate + 5-amino-6-(D-ribitylamino)uracil = 6,7-dimethyl-8-(1-D-ribityl)lumazine + phosphate + 2 H2O + H(+) [RHEA:26152]
